Heme biosynthesis in Gilliamella apicola wkB1

Genome GCF_000599985.1 (Gammaproteobacteria); 11 of 14 orthologous groups present.

- GlnS, Glutamyl-tRNA synthetase (COG0008; EC 6.1.1.17): GAPWK_RS00290 (WP_025314307.1, 476 aa), GAPWK_RS01230 (WP_025314482.1, 559 aa), GAPWK_RS12560 (WP_025316570.1, 296 aa)
  tRNA(Glu) + L-glutamate + ATP = L-glutamyl-tRNA(Glu) + AMP + diphosphate
- HemA, Glutamyl-tRNA reductase (COG0373; EC 1.2.1.70): GAPWK_RS07640 (WP_025315650.1, 423 aa)
  (S)-4-amino-5-oxopentanoate + tRNA(Glu) + NADP(+) = L-glutamyl-tRNA(Glu) + NADPH + H(+)
- HemL, Glutamate-1-semialdehyde aminotransferase (COG0001; EC 5.4.3.8): GAPWK_RS05460 (WP_202961713.1, 431 aa)
  (S)-4-amino-5-oxopentanoate = 5-aminolevulinate
- HemB, Delta-aminolevulinic acid dehydratase (porphobilinogen synthase) (COG0113; EC 4.2.1.24): GAPWK_RS02335 (WP_025314686.1, 337 aa)
  2 5-aminolevulinate = porphobilinogen + 2 H2O + H(+)
- HemC, Porphobilinogen deaminase (COG0181; EC 2.5.1.61): GAPWK_RS09095 (WP_025315922.1, 306 aa)
  4 porphobilinogen + H2O = hydroxymethylbilane + 4 NH4(+)
- HemD, Uroporphyrinogen-III synthase (COG1587; EC 4.2.1.75): GAPWK_RS09100 (WP_025315923.1, 242 aa)
  hydroxymethylbilane = uroporphyrinogen III + H2O
- HemE, Uroporphyrinogen-III decarboxylase (COG0407; EC 4.1.1.37): GAPWK_RS01615 (WP_025314551.1, 357 aa)
  uroporphyrinogen III + 4 H(+) = coproporphyrinogen III + 4 CO2
- HemN, Coproporphyrinogen III oxidase, SAM-dependent (COG0635; EC 1.3.98.3): GAPWK_RS02450 (WP_025314709.1, 377 aa), GAPWK_RS04295 (WP_025315053.1, 456 aa), GAPWK_RS05395 (WP_025315246.1, 471 aa)
  coproporphyrinogen III + 2 S-adenosyl-L-methionine = protoporphyrinogen IX + 2 5'-deoxyadenosine + 2 L-methionine + 2 CO2
- FldA, Protoporphyrinogen IX dehydrogenase (menaquionone) (COG0716; EC 1.3.5.3): GAPWK_RS10460 (WP_038517473.1, 170 aa)
  protoporphyrinogen IX + 3 a quinone = protoporphyrin IX + 3 a quinol
- HemH, Protoheme ferro-lyase (ferrochelatase) (COG0276; EC 4.99.1.1): GAPWK_RS12365 (WP_025316531.1, 323 aa)
- CysG2, Siroheme synthase (precorrin-2 oxidase/ferrochelatase domain) (COG1648; EC 1.3.1.76): GAPWK_RS00975 (WP_025314433.1, 457 aa)
  precorrin-2 + NAD(+) = sirohydrochlorin + NADH + 2 H(+)
Not found in this genome: HemF (COG0408), HemY (COG1232), HemJ (COG1981)
